One subsystem of Path2Models BMID000000142256, a genome-scale metabolic model of Halovivax ruber (strain DSM 18193 / JCM 13892 / XH-70): 28 reactions and 23 genes.
The model assigns no subsystems; reactions are grouped by the KEGG pathway of their KEGG reaction, so a group may be only a fragment of its pathway. Arrows are two-way because the pipeline did not curate directions.

1. 5-phosphoribosylamine:diphosphate phospho-alpha-D-ribosyltransferase (glutamate-amidating), EC 2.4.2.14
   H2O + L-glutamine zwitterion + 5-phosphoribosyl diphosphate ⇌ diphosphate(3-) + 5-phosphonato-D-ribosylaminium(1-) + L-glutamate  (intracellular)
   Genes: purF
   KEGG R01072

2. hydrogen-carbonate:L-glutamine amido-ligase (ADP-forming, carbamate-phosphorylating), EC 6.3.5.5
   H2O + 2 ATP + L-glutamine zwitterion + bicarbonate ⇌ 2 H(+) + carbamoyl phosphate(2-) + 2 ADP + L-glutamate + phosphate  (intracellular)
   Genes: carA or carB
   KEGG R00575

3. carbamoyl-phosphate:L-aspartate carbamoyltransferase, EC 2.1.3.2
   H(+) + N-carbamoyl-L-aspartate(2-) + phosphate ⇌ carbamoyl phosphate(2-) + L-aspartate(1-)  (intracellular)
   Genes: pyrI or pyrB
   KEGG R01397

4. IMP:L-aspartate ligase (GDP-forming), EC 6.3.4.4
   H(+) + IMP(2-) + L-aspartate(1-) + GTP ⇌ 2 H(+) + GDP(2-) + N(6)-(1,2-dicarboxylatoethyl)-AMP(4-) + phosphate  (intracellular)
   Genes: HALRU_RS03625
   KEGG R01135

5. N6-(1,2-dicarboxyethyl)AMP AMP-lyase (fumarate-forming), EC 4.3.2.2
   AMP + fumarate(2-) ⇌ N(6)-(1,2-dicarboxylatoethyl)-AMP(4-)  (intracellular)
   Genes: purB
   KEGG R01083

6. L-aspartate:L-glutamine amido-ligase (AMP-forming), EC 6.3.5.4
   H2O + ATP + L-glutamine zwitterion + L-aspartate(1-) ⇌ H(+) + diphosphate(3-) + AMP + L-asparagine zwitterion + L-glutamate  (intracellular)
   Genes: HALRU_RS05520 or HALRU_RS02430
   KEGG R00578

7. L-Asparagine amidohydrolase, EC 3.5.1.1, 3.5.1.38, 3.5.5.4
   NH4(+) + L-aspartate(1-) ⇌ L-asparagine zwitterion + H2O  (intracellular)
   Genes: HALRU_RS02430 or HALRU_RS05520
   KEGG R00485

8. L-aspartate:ammonia ligase (AMP-forming), EC 6.3.1.1, 6.3.5.4
   H(+) + diphosphate(3-) + AMP + L-asparagine zwitterion ⇌ NH4(+) + ATP + L-aspartate(1-)  (intracellular)
   Genes: HALRU_RS02430 or HALRU_RS05520
   KEGG R00483

9. aspartate racemase, EC 5.1.1.13
   D-aspartate(1-) ⇌ L-aspartate(1-)  (intracellular)
   Genes: HALRU_RS10845
   KEGG R00491

10. L-Aspartic acid:oxygen oxidoreductase (deaminating), EC 1.4.3.15, 1.4.3.16, 1.4.3.2
   H2O + dioxygen + L-aspartate(1-) ⇌ NH4(+) + hydrogen peroxide + oxaloacetate  (intracellular)
   Genes: HALRU_RS06095
   KEGG R00357

11. L-glutamate:NAD+ oxidoreductase (deaminating), EC 1.4.1.2, 1.4.1.3, 1.4.1.4
   H2O + NAD(+) + L-glutamate ⇌ H(+) + NADH(2-) + NH4(+) + 2-oxoglutarate  (intracellular)
   Genes: HALRU_RS05145 or gdhB or HALRU_RS03905 or HALRU_RS08735
   KEGG R00243

12. L-Aspartate:2-oxoglutarate aminotransferase, EC 2.6.1.1
   oxaloacetate + L-glutamate ⇌ 2-oxoglutarate + L-aspartate(1-)  (intracellular)
   Genes: HALRU_RS03905 or HALRU_RS08735
   KEGG R00355

13. L-Glutamate:NADP+ oxidoreductase (deaminating), EC 1.4.1.13, 1.4.1.2, 1.4.1.3, 1.4.1.4
   H2O + NADP(+) + L-glutamate ⇌ H(+) + NH4(+) + 2-oxoglutarate + NADPH  (intracellular)
   Genes: HALRU_RS05145 or gdhB or HALRU_RS03905 or HALRU_RS08735
   KEGG R00248

14. 4-aminobutanoate:2-oxoglutarate aminotransferase, EC 2.6.1.19
   4-oxobutanoate + L-glutamate ⇌ 4-aminobutanoate + 2-oxoglutarate  (intracellular)
   Genes: HALRU_RS08665
   KEGG R01648

15. 4-aminobutyrate transaminase (pyruvate dependent), EC 2.6.1.-, 2.6.1.96
   4-oxobutanoate + L-alanine zwitterion ⇌ 4-aminobutanoate + pyruvate  (intracellular)
   Genes: HALRU_RS08665
   KEGG R10178

16. L-Alanine:glyoxylate aminotransferase, EC 2.6.1.44
   pyruvate + glycine ⇌ L-alanine zwitterion + glyoxylate  (intracellular)
   Genes: HALRU_RS07215
   KEGG R00369

17. L-Alanine:2-oxoglutarate aminotransferase, EC 2.6.1.2
   pyruvate + L-glutamate ⇌ 2-oxoglutarate + L-alanine zwitterion  (intracellular)
   Genes: HALRU_RS07215 or HALRU_RS03905 or HALRU_RS08735
   KEGG R00258

18. L-glutamate:NAD+ oxidoreductase (transaminating), EC 1.4.1.14
   H(+) + NADH(2-) + 2-oxoglutarate + L-glutamine zwitterion ⇌ NAD(+) + 2 L-glutamate  (intracellular)
   Genes: HALRU_RS03905 or HALRU_RS05145 or HALRU_RS08735 or gdhB or HALRU_RS05520
   KEGG R00093

19. L-Glutamate:ammonia ligase (ADP-forming), EC 6.3.1.2
   H(+) + L-glutamine zwitterion + ADP + phosphate ⇌ NH4(+) + ATP + L-glutamate  (intracellular)
   Genes: glnA
   KEGG R00253

20. L-glutamine:D-fructose-6-phosphate isomerase (deaminating), EC 2.6.1.16
   L-glutamine zwitterion + beta-D-fructofuranose 6-phosphate(2-) ⇌ 2-ammonio-2-deoxy-D-glucopyranose 6-phosphate(1-) + L-glutamate  (intracellular)
   Genes: glmS or glmS or glmS
   KEGG R00768

21. L-Glutamine amidohydrolase, EC 1.4.1.13, 1.4.7.1, 3.5.1.2, 3.5.1.38, 4.3.3.6, 6.3.5.4, 6.3.5.5
   H2O + L-glutamine zwitterion ⇌ NH4(+) + L-glutamate  (intracellular)
   Genes: glnA
   KEGG R00256

22. L-Glutamate:NADP+ oxidoreductase (transaminating), EC 1.4.1.13
   H(+) + 2-oxoglutarate + L-glutamine zwitterion + NADPH ⇌ NADP(+) + 2 L-glutamate  (intracellular)
   Genes: HALRU_RS03905 or HALRU_RS05145 or HALRU_RS08735 or gdhB or HALRU_RS05520
   KEGG R00114

23. Succinate-semialdehyde:NADP+ oxidoreductase, EC 1.2.1.16, 1.2.1.79
   2 H(+) + succinate(2-) + NADPH ⇌ 4-oxobutanoate + H2O + NADP(+)  (intracellular)
   Genes: HALRU_RS01830 or HALRU_RS10325
   KEGG R00714

24. Succinate-semialdehyde:NAD+ oxidoreductase, EC 1.2.1.16, 1.2.1.24
   2 H(+) + NADH(2-) + succinate(2-) ⇌ 4-oxobutanoate + H2O + NAD(+)  (intracellular)
   Genes: HALRU_RS01830 or HALRU_RS10325
   KEGG R00713

25. L-Alanine:NAD+ oxidoreductase (deaminating), EC 1.4.1.1
   H2O + L-alanine zwitterion + NAD(+) ⇌ H(+) + NADH(2-) + NH4(+) + pyruvate  (intracellular)
   Genes: HALRU_RS07215
   KEGG R00396

26. L-alanine:oxaloacetate aminotransferase, EC 2.6.1.12
   pyruvate + L-aspartate(1-) ⇌ L-alanine zwitterion + oxaloacetate  (intracellular)
   Genes: HALRU_RS07215
   KEGG R00400

27. L-Citrulline:L-aspartate ligase (AMP-forming), EC 6.3.4.5
   H(+) + diphosphate(3-) + AMP + (N(omega)-L-arginino)succinate(1-) ⇌ L-citrulline zwitterion + ATP + L-aspartate(1-)  (intracellular)
   Genes: HALRU_RS01895
   KEGG R01954

28. 2-(Nomega-L-arginino)succinate arginine-lyase (fumarate-forming), EC 4.3.2.1
   L-argininium(1+) + fumarate(2-) ⇌ (N(omega)-L-arginino)succinate(1-)  (intracellular)
   Genes: argH
   KEGG R01086

Subsystem: Alanine, aspartate and glutamate metabolism